A KEGG organism pathway
Organism: Clostridium argentinense (Prokaryotes > Bacteria > Clostridia > Clostridium)
Genes are placed on KEGG's reference pathway by orthology. The organism may not use every step.

[Reactions]
- L-Glutamate <=> Ammonia + 2-Oxoglutarate. L-Glutamate + NADP+ + H2O <=> 2-Oxoglutarate + Ammonia + NADPH + H+ (R00248, EC 1.4.1.13, 1.4.1.4). Catalysed by glutamate dehydrogenase (NADP+): RSJ17_12120; glutamate synthase (NADPH) small chain: RSJ17_19820.
- L-Glutamine + 2-Oxoglutarate => L-Glutamate. 2 L-Glutamate + NADP+ <=> L-Glutamine + 2-Oxoglutarate + NADPH + H+ (R00114, EC 1.4.1.13). Catalysed by glutamate synthase (NADPH) small chain: RSJ17_19820.
- L-Glutamate => L-Glutamine. ATP + L-Glutamate + Ammonia <=> ADP + Orthophosphate + L-Glutamine (R00253, EC 6.3.1.2). Catalysed by glutamine synthetase: RSJ17_10770.
- L-Glutamine => Ammonia + L-Glutamate. L-Glutamine + H2O <=> L-Glutamate + Ammonia (R00256, EC 3.5.1.2, 6.3.5.5). Catalysed by glutaminase: RSJ17_11585; carbamoyl-phosphate synthase large subunit: RSJ17_12860.
- L-Glutamine => Carbamoyl phosphate. 2 ATP + L-Glutamine + HCO3- + H2O <=> 2 ADP + Orthophosphate + L-Glutamate + Carbamoyl phosphate (R00575, EC 6.3.5.5). Catalysed by carbamoyl-phosphate synthase large subunit: RSJ17_12860.
- L-Glutamine => D-Glucosamine 6-phosphate. L-Glutamine + D-Fructose 6-phosphate <=> L-Glutamate + D-Glucosamine 6-phosphate (R00768, EC 2.6.1.16). Catalysed by glutamine---fructose-6-phosphate transaminase (isomerizing): RSJ17_04070.
- L-Glutamine => 5-Phosphoribosylamine. 5-Phosphoribosylamine + Diphosphate + L-Glutamate <=> L-Glutamine + 5-Phospho-alpha-D-ribose 1-diphosphate + H2O (R01072, EC 2.4.2.14). Catalysed by amidophosphoribosyltransferase: RSJ17_15760.
- L-Aspartate <=> Oxaloacetate. L-Aspartate + 2-Oxoglutarate <=> Oxaloacetate + L-Glutamate (R00355, EC 2.6.1.1). Catalysed by aspartate aminotransferase: RSJ17_12090, RSJ17_14285; aspartate aminotransferase: RSJ17_02305.
- L-Aspartate => L-Asparagine. ATP + L-Aspartate + Ammonia <=> AMP + Diphosphate + L-Asparagine (R00483, EC 6.3.1.1). Catalysed by aspartate--ammonia ligase: RSJ17_15380.
- L-Asparagine => L-Aspartate. L-Asparagine + H2O <=> L-Aspartate + Ammonia (R00485, EC 3.5.1.1). Catalysed by L-asparaginase: RSJ17_08980.
- L-Aspartate <=> L-Asparagine. ATP + L-Aspartate + L-Glutamine + H2O <=> AMP + Diphosphate + L-Asparagine + L-Glutamate (R00578, EC 6.3.5.4). Catalysed by asparagine synthase (glutamine-hydrolysing): RSJ17_10960.
- L-Aspartate => N6-(1,2-Dicarboxyethyl)-AMP. GTP + IMP + L-Aspartate <=> GDP + Orthophosphate + N6-(1,2-Dicarboxyethyl)-AMP (R01135, EC 6.3.4.4). Catalysed by adenylosuccinate synthase: RSJ17_01670.
- N6-(1,2-Dicarboxyethyl)-AMP => Fumarate. N6-(1,2-Dicarboxyethyl)-AMP <=> Fumarate + AMP (R01083, EC 4.3.2.2). Catalysed by adenylosuccinate lyase: RSJ17_11160.
- L-Aspartate => N-Carbamoyl-L-aspartate. Carbamoyl phosphate + L-Aspartate <=> Orthophosphate + N-Carbamoyl-L-aspartate (R01397, EC 2.1.3.2). Catalysed by aspartate carbamoyltransferase catalytic subunit: RSJ17_00760; aspartate carbamoyltransferase regulatory subunit: RSJ17_00755.
- L-Aspartate => N-(L-Arginino)succinate. ATP + L-Citrulline + L-Aspartate <=> AMP + Diphosphate + N-(L-Arginino)succinate (R01954, EC 6.3.4.5). Catalysed by argininosuccinate synthase: RSJ17_05690.
- N-(L-Arginino)succinate => Fumarate. N-(L-Arginino)succinate <=> Fumarate + L-Arginine (R01086, EC 4.3.2.1). Catalysed by argininosuccinate lyase: RSJ17_05685.

The pathway described above: Alanine, aspartate and glutamate metabolism - Clostridium argentinense
KEGG pathway carg00250
Class: Metabolism > Amino acid metabolism
